L-valine biosynthesis in Solilutibacter oculi

Class: Amino-acid biosynthesis. Proteins placed by automatic annotation (unreviewed entries).

Sub-pathway: L-valine from pyruvate
Step 4 of 4: branched-chain-amino-acid transaminase (EC 2.6.1.42). Genes: ilvE (DCD74_00490, A0A344J8L8)
  L-valine + 2-oxoglutarate = 3-methyl-2-oxobutanoate + L-glutamate [RHEA:24813]
  L-isoleucine + 2-oxoglutarate = (S)-3-methyl-2-oxopentanoate + L-glutamate [RHEA:24801]
  L-leucine + 2-oxoglutarate = 4-methyl-2-oxopentanoate + L-glutamate [RHEA:18321]
